Phosphatidylinositol signaling pathway in Haliaeetus albicilla

Class: Signal transduction. Proteins placed by automatic annotation (unreviewed entries).

Member. Genes: Inpp4b (HALALB_R08913, A0A7K7NVA8)
  1D-myo-inositol 3,4-bisphosphate + H2O = 1D-myo-inositol 3-phosphate + phosphate [RHEA:43388]
Member. Genes: Inpp4a (HALALB_R13822, A0A091PTN7)
  1D-myo-inositol 1,3,4-trisphosphate + H2O = 1D-myo-inositol 1,3-bisphosphate + phosphate [RHEA:43392]
  1D-myo-inositol 3,4-bisphosphate + H2O = 1D-myo-inositol 3-phosphate + phosphate [RHEA:43388]
